Organism: Nymphaea colorata

Inferred computationally, by protein orthology, from the curated rice pathway; names of forms and residue numbers follow that pathway's proteins.

Steps (the source gives no order; links and order are inferred where one step's product is used by another):

1. Expression of RCN1
Outputs: Homologues of RCN1
Takes place in: nucleoplasm
Where:
  Homologues of RCN1 = any of NC11G0118920, NC1G0111290
Leads to: step 2

2. Translocation of RCN1
Reaction: Homologues of RCN1 [nucleoplasm] → Homologues of RCN1 [cytosol]
Leads to: step 3

3. Formation of RCN:14-3-3 tetramer
Reaction: 2 NC13G0027220 + 2 Homologues of RCN1 → RCN:14-3-3 tetramer
Takes place in: cytosol
Where:
  RCN:14-3-3 tetramer = complex of 2 NC13G0027220, 2 Homologues of RCN1
Leads to: step 4

4. Translocation of RCN:14-3-3 tetramer
Reaction: RCN:14-3-3 tetramer [cytosol] → RCN:14-3-3 tetramer [nucleoplasm]

5. Expression of ABF1
Outputs: NC1G0017720
Takes place in: nucleoplasm

Participating genes (4): NC11G0118920, NC13G0027220, NC1G0017720, NC1G0111290

Name of the pathway: Severe drought
Plant Reactome R-NCO-9928831

Parent pathway: Flowering under drought stress